Pathway: Toluene degradation - Modestobacter italicus
KEGG pathway mmar00623
Organism: Modestobacter italicus (Prokaryotes > Bacteria > Actinomycetota > Modestobacter)
Derived from the reference map by orthology, which does not show that the pathway is active here.
Class: Metabolism > Xenobiotics biodegradation and metabolism

Toluene degradation, toluene => benzoate (module M00538, partly present)
(1) Toluene => Benzyl alcohol. Reaction R02550. No gene is listed for this step.
(2) Benzyl alcohol => Benzaldehyde. Benzyl alcohol + NAD+ <=> Benzaldehyde + NADH + H+ (R01763, EC 1.1.1.90). Catalysed by aryl-alcohol dehydrogenase: xylB (MODMU_2856), MODMU_2388.
(3) Benzaldehyde => Benzoate. Benzaldehyde + NAD+ + H2O <=> Benzoate + NADH + H+ (R01419, EC 1.2.1.28). Catalysed by benzaldehyde dehydrogenase (NAD): MODMU_4266.

Further reactions
* 3-Cresol => 2,3-Dihydroxytoluene. 3-Cresol + Oxygen + NADPH + H+ <=> 2,3-Dihydroxytoluene + NADP+ + H2O (R03566, EC 1.14.13.7). Catalysed by phenol 2-monooxygenase (NADPH): MODMU_2979, MODMU_2957.
* 3-Hydroxybenzaldehyde => 3-Hydroxybenzoate. 3-Hydroxybenzaldehyde + NAD+ + H2O <=> 3-Hydroxybenzoate + NADH + H+ (R07667, EC 1.2.1.28). Catalysed by benzaldehyde dehydrogenase (NAD): MODMU_4266.
* 4-Cresol => 4-Hydroxybenzaldehyde. 4-Cresol + 4 Oxidized azurin + H2O <=> 4-Hydroxybenzaldehyde + 4 Reduced azurin + 4 H+ (R02675, EC 1.17.9.1). Catalysed by 4-cresol dehydrogenase (hydroxylating) flavoprotein subunit: vaoA (MODMU_2955).
* 4-Hydroxybenzaldehyde => 4-Hydroxybenzoate. 4-Hydroxybenzaldehyde + NAD+ + H2O <=> 4-Hydroxybenzoate + NADH + H+ (R01293, EC 1.2.1.28). Catalysed by benzaldehyde dehydrogenase (NAD): MODMU_4266.
* 3-Chloro-2-methyldienelactone => 3-Chloro-2-methylmaleylacetate. 3-Chloro-2-methyldienelactone + H2O <=> 3-Chloro-2-methylmaleylacetate (R09220, EC 3.1.1.45). Catalysed by carboxymethylenebutenolidase: MODMU_3895, MODMU_2090.
* 2-Chloro-5-methyl-cis-dienelactone => 2-Chloro-5-methylmaleylacetate. 2-Chloro-5-methyl-cis-dienelactone + H2O <=> 2-Chloro-5-methylmaleylacetate (R09222, EC 3.1.1.45). Catalysed by carboxymethylenebutenolidase: MODMU_3895, MODMU_2090.
* 2,4-Dimethylphenol => 4-Hydroxy-3-methylbenzaldehyde. 2,4-Dimethylphenol + 4 Oxidized azurin + H2O <=> 4-Hydroxy-3-methylbenzaldehyde + 4 Reduced azurin + 4 H+ (R11194, EC 1.17.9.1). Catalysed by 4-cresol dehydrogenase (hydroxylating) flavoprotein subunit: vaoA.
